Organism: Chitinolyticbacter meiyuanensis SYBC-H1, genome GCF_008033135.1 (Betaproteobacteria); 13 of 14 orthologous groups of one pathway present.

- GlnS, Glutamyl-tRNA synthetase (COG0008; EC 6.1.1.17): FLM21_RS12350 (WP_246120894.1, 315 aa), FLM21_RS14620 (WP_148716275.1, 567 aa), FLM21_RS15540 (WP_148716441.1, 465 aa)
- HemA, Glutamyl-tRNA reductase (COG0373; EC 1.2.1.70): FLM21_RS19010 (WP_148717078.1, 415 aa)
- HemL, Glutamate-1-semialdehyde aminotransferase (COG0001; EC 5.4.3.8): FLM21_RS01190 (WP_148713814.1, 425 aa)
- HemB, Delta-aminolevulinic acid dehydratase (porphobilinogen synthase) (COG0113; EC 4.2.1.24): FLM21_RS00435 (WP_148713675.1, 332 aa)
- HemC, Porphobilinogen deaminase (COG0181; EC 2.5.1.61): FLM21_RS01520 (WP_148713876.1, 310 aa)
- HemD, Uroporphyrinogen-III synthase (COG1587; EC 4.2.1.75): FLM21_RS01515 (WP_148713875.1, 252 aa)
- HemE, Uroporphyrinogen-III decarboxylase (COG0407; EC 4.1.1.37): FLM21_RS14605 (WP_148716272.1, 356 aa)
- HemF, Coproporphyrinogen III oxidase, oxygen-dependent (COG0408; EC 1.3.3.3): FLM21_RS18540 (WP_148716991.1, 303 aa)
- HemN, Coproporphyrinogen III oxidase, SAM-dependent (COG0635; EC 1.3.98.3): FLM21_RS08435 (WP_246120849.1, 466 aa), FLM21_RS20090 (WP_148717281.1, 397 aa)
- HemY, Protoporphyrinogen IX oxidase (COG1232; EC 1.3.3.4): FLM21_RS00995 (WP_148713779.1, 439 aa)
- HemJ, Protoporphyrinogen oxidase HemJ (COG1981; EC 1.3.99.-): FLM21_RS01180 (WP_148713812.1, 140 aa)
- HemH, Protoheme ferro-lyase (ferrochelatase) (COG0276; EC 4.99.1.1): FLM21_RS09320 (WP_148715306.1, 342 aa)
- CysG2, Siroheme synthase (precorrin-2 oxidase/ferrochelatase domain) (COG1648; EC 1.3.1.76): FLM21_RS14195 (WP_148716196.1, 471 aa)
Not found in this genome: FldA (COG0716)

Pathway or system: Heme biosynthesis.
